Organism: Desulfocicer vacuolatum DSM 3385. Proteins placed by automatic annotation (unreviewed entries).

Sub-pathway: UDP from UMP (UMPK route)
Step 1 of 1: UMP kinase (EC 2.7.4.22). Genes: pyrH (SAMN02746065_109119, A0A1W2BT89)
  UMP + ATP = UDP + ADP [RHEA:24400]

Sub-pathway: CTP from UDP
Step 2 of 2: CTP synthase (glutamine hydrolyzing) (EC 6.3.4.2). Genes: pyrG (SAMN02746065_10988, A0A1W2BSR3)
  UTP + L-glutamine + ATP + H2O = CTP + L-glutamate + ADP + phosphate + 2 H(+) [RHEA:26426]
  UTP + NH4(+) + ATP = CTP + ADP + phosphate + 2 H(+) [RHEA:16597]
  L-glutamine + H2O = L-glutamate + NH4(+) [RHEA:15889]

Pathway: CTP biosynthesis via de novo pathway (pyrimidine metabolism) in Desulfocicer vacuolatum DSM 3385.
